One subsystem of 2490857.3 (emmamglass/ProbioticsAndWomensHealth), a genome-scale metabolic model of Lautropia dentalis: 5 reactions and 4 genes.
The model file names no subsystems; reactions are grouped by the subsystem or pathway that their identifiers have in BiGG, VMH, KEGG or MetaCyc, so a group may be only a fragment of its pathway.
The model names genes by KEGG entries, such as vap:Vapar_1272. These are probably homologs, not this organism's own genes.

1. Diacylglycerol Acylhydrolase, EC 3.1.1.3, 3.1.1.79
   1,2-Diacyl-sn-glycerol + H2O <=> Glyceride + Carboxylic acid + H+  (cytosol)
   Genes: vap:Vapar_1272

2. Triacylglycerol acylhydrolase, EC 3.1.1.3
   Triglyceride + H2O <=> 1,2-Diacyl-sn-glycerol + H+ + Fatty acid  (cytosol)
   Genes: vap:Vapar_1272

3. ATP:1,2-diacylglycerol 3-phosphotransferase, EC 2.7.1.107
   ATP + 1,2-Diacyl-sn-glycerol <=> ADP + H+ + 1,2-diacyl-sn-glycerol 3-phosphate  (cytosol)
   Genes: sks:FCN78_15120

4. UDPglucose:1,2-diacylglycerol 3-D-glucosyltransferase, EC 2.4.1.157, 2.4.1.336
   UDP-glucose + 1,2-Diacyl-sn-glycerol <=> Glcbeta1->3acyl2Gro + UDP  (cytosol)
   Genes: sync:CB0101_08245

5. ATP:glycerol 3-phosphotransferase, EC 2.7.1.30
   ATP + Glycerol <=> ADP + H+ + Glycerol-3-phosphate  (cytosol)
   Genes: lmir:NCTC12852_01430

Genes: vap:Vapar_1272, sks:FCN78_15120, sync:CB0101_08245, lmir:NCTC12852_01430

Subsystem: Glycerolipid metabolism